L-proline degradation into L-glutamate in Polyporus arcularius HHB13444

Class: Amino-acid degradation. Proteins placed by automatic annotation (unreviewed entries).

Sub-pathway: L-glutamate from L-proline
Step 2 of 2: L-glutamate gamma-semialdehyde dehydrogenase (EC 1.2.1.88). Genes: K466DRAFT_643142 (A0A5C3PVX3)
  L-glutamate 5-semialdehyde + NAD(+) + H2O = L-glutamate + NADH + 2 H(+) [RHEA:30235]
